AGORA2 Bacteroides uniformis ERR2230159: Exchange/demand reaction
Organism: Bacteroides uniformis ERR2230159
145 reactions and 106 genes.

1. Demand for ATP, Cytosolic (DM_atp_c_)
   ATP + Water → ADP + proton + hydrogenphosphate  (cytosol)

2. DNA replication (dreplication)
   → DNA replication  (cytosol)
   Genes: unknown gene and (ERR2230159.contigs.RAST.CDS.2142 or ERR2230159.contigs.RAST.CDS.3959 or ERR2230159.contigs.RAST.CDS.1165 or ERR2230159.contigs.RAST.CDS.4086 or ERR2230159.contigs.RAST.CDS.743 or ERR2230159.contigs.RAST.CDS.4135 or ERR2230159.contigs.RAST.CDS.1093 or ERR2230159.contigs.RAST.CDS.3839) and ERR2230159.contigs.RAST.CDS.3242 and unknown genes and ERR2230159.contigs.RAST.CDS.3088 and ERR2230159.contigs.RAST.CDS.2725 and ERR2230159.contigs.RAST.CDS.3185 and ERR2230159.contigs.RAST.CDS.1077 and ERR2230159.contigs.RAST.CDS.3449 and ERR2230159.contigs.RAST.CDS.2968 and ERR2230159.contigs.RAST.CDS.2458 and ERR2230159.contigs.RAST.CDS.2464 and unknown genes and ERR2230159.contigs.RAST.CDS.79 and unknown gene and ERR2230159.contigs.RAST.CDS.2164 and ERR2230159.contigs.RAST.CDS.830 and unknown gene and (ERR2230159.contigs.RAST.CDS.1828 or ERR2230159.contigs.RAST.CDS.1826 or ERR2230159.contigs.RAST.CDS.1386) and ERR2230159.contigs.RAST.CDS.2469 and (ERR2230159.contigs.RAST.CDS.1942 or ERR2230159.contigs.RAST.CDS.3725)

3. Protein biosynthesis (pbiosynthesis)
   → Protein biosynthesis  (cytosol)
   Genes: ERR2230159.contigs.RAST.CDS.382 and unknown genes and ERR2230159.contigs.RAST.CDS.678 and ERR2230159.contigs.RAST.CDS.377 and unknown gene and ERR2230159.contigs.RAST.CDS.1212 and ERR2230159.contigs.RAST.CDS.384 and ERR2230159.contigs.RAST.CDS.1062 and ERR2230159.contigs.RAST.CDS.527 and ERR2230159.contigs.RAST.CDS.2376 and ERR2230159.contigs.RAST.CDS.1968 and ERR2230159.contigs.RAST.CDS.1018 and ERR2230159.contigs.RAST.CDS.376 and ERR2230159.contigs.RAST.CDS.1498 and ERR2230159.contigs.RAST.CDS.363 and ERR2230159.contigs.RAST.CDS.3019 and ERR2230159.contigs.RAST.CDS.612 and ERR2230159.contigs.RAST.CDS.390 and ERR2230159.contigs.RAST.CDS.4004 and ERR2230159.contigs.RAST.CDS.2486 and ERR2230159.contigs.RAST.CDS.645 and ERR2230159.contigs.RAST.CDS.3327 and ERR2230159.contigs.RAST.CDS.1213 and ERR2230159.contigs.RAST.CDS.249 and ERR2230159.contigs.RAST.CDS.676 and ERR2230159.contigs.RAST.CDS.392 and ERR2230159.contigs.RAST.CDS.380 and ERR2230159.contigs.RAST.CDS.359 and ERR2230159.contigs.RAST.CDS.2487 and ERR2230159.contigs.RAST.CDS.364 and ERR2230159.contigs.RAST.CDS.1064 and ERR2230159.contigs.RAST.CDS.2439 and ERR2230159.contigs.RAST.CDS.385 and ERR2230159.contigs.RAST.CDS.391 and ERR2230159.contigs.RAST.CDS.371 and ERR2230159.contigs.RAST.CDS.677 and ERR2230159.contigs.RAST.CDS.395 and ERR2230159.contigs.RAST.CDS.346 and ERR2230159.contigs.RAST.CDS.370 and ERR2230159.contigs.RAST.CDS.372 and ERR2230159.contigs.RAST.CDS.2675 and ERR2230159.contigs.RAST.CDS.3389 and ERR2230159.contigs.RAST.CDS.666 and ERR2230159.contigs.RAST.CDS.4238 and ERR2230159.contigs.RAST.CDS.350 and ERR2230159.contigs.RAST.CDS.374 and ERR2230159.contigs.RAST.CDS.381 and ERR2230159.contigs.RAST.CDS.386 and ERR2230159.contigs.RAST.CDS.358 and ERR2230159.contigs.RAST.CDS.3048 and ERR2230159.contigs.RAST.CDS.246 and ERR2230159.contigs.RAST.CDS.674 and ERR2230159.contigs.RAST.CDS.357 and ERR2230159.contigs.RAST.CDS.3599 and ERR2230159.contigs.RAST.CDS.375 and ERR2230159.contigs.RAST.CDS.3086 and unknown gene and ERR2230159.contigs.RAST.CDS.383 and ERR2230159.contigs.RAST.CDS.916 and ERR2230159.contigs.RAST.CDS.366 and ERR2230159.contigs.RAST.CDS.367 and ERR2230159.contigs.RAST.CDS.247 and ERR2230159.contigs.RAST.CDS.393 and unknown gene and ERR2230159.contigs.RAST.CDS.1660 and ERR2230159.contigs.RAST.CDS.1211 and unknown gene and ERR2230159.contigs.RAST.CDS.1063 and ERR2230159.contigs.RAST.CDS.379 and ERR2230159.contigs.RAST.CDS.3186 and ERR2230159.contigs.RAST.CDS.2087 and ERR2230159.contigs.RAST.CDS.2909 and ERR2230159.contigs.RAST.CDS.373 and ERR2230159.contigs.RAST.CDS.368 and ERR2230159.contigs.RAST.CDS.378 and ERR2230159.contigs.RAST.CDS.369

4. RNA transcription (rtranscription)
   → RNA transcription  (cytosol)
   Genes: ERR2230159.contigs.RAST.CDS.2906 and unknown gene and ERR2230159.contigs.RAST.CDS.361 and ERR2230159.contigs.RAST.CDS.3604 and ERR2230159.contigs.RAST.CDS.2463 and ERR2230159.contigs.RAST.CDS.4174 and ERR2230159.contigs.RAST.CDS.3664 and unknown genes and ERR2230159.contigs.RAST.CDS.360 and ERR2230159.contigs.RAST.CDS.394 and ERR2230159.contigs.RAST.CDS.2226

Boundary reactions, cytosol, leaves the system: 4-Hydroxy-benzyl alcohol; 5-deoxyribose.

Boundary reactions, cytosol, both ways: 4,5-dihydroxy-2,3-pentanedione; Produced biomass.

Boundary reactions, extracellular space, both ways: 1,2-Diacyl-sn-glycerol (dioctadecanoyl, n-C18:0); meso-2,6-Diaminoheptanedioate; 4-Aminobutanoate; Tyr-194 of apo-glycogenin protein (primer for glycogen synthesis); Acetate; N-acetyl-D-galactosamine; N-acetyl-D-glucosamine; Adenosine; Adenosylcobalamin; L-alanyl-L-aspartate; L-alanyl-L-glutamine; L-alanyl-L-glutamate; L-alanylglycine; L-alanyl-L-histidine; L-alanyl-L-leucine; L-alanyl-L-threonine; Amylopectin, 900 repeat units; L-arabinose; Larch arabinogalactan; Arabinotriose; L-arginine; Arsenobetaine; calcium(2+); Cob(I)alamin; Cob(II)alamin; Cadmium; cellobiose; L-cysteinylglycine; Chloride; Carbon dioxide; Co2+; chromate; Cu2+; Cytidine; 2-deoxyadenosine; Deoxycytidine; Dextran 40, 1,6-alpha-D-Glucan; Deoxyguanosine; Deoxyinosine; Deoxyuridine; Fe2+; Fe3+; Formate; D-Fructose; L-fucose; Fumarate; D-Galactose; Carob galactomannan; galactitol; D-Galacturonate; D-Glucosamine; glycolaldehyde; D-glucose; Konjac glucomannan; D-glucuronate; Glycyl-L-asparagine; Glycyl-L-aspartate; glycine betaine; Gly-Cys; Glycyl-L-glutamine; Glycyl-L-glutamate; glycogen, structure 2 (glycogenin-1,6-{7[1,4-Glc], 4[1,4-Glc]}); glycogen, structure 4 (glycogenin-1,6-{2[1,4-Glc], [1,4-Glc]}); glycogen, structure 5 (glycogenin-2[1,4-Glc]); Glycylleucine; Glycyl-L-methionine; Glycylphenylalanine; Glycylproline; Glycyl-L-tyrosine; Guanosine; proton; Hydrogen; Water; Hg2+; L-isoleucine; Indole; Inosine; Chicory inulin; Isobutyrate, 2-Methylpropanoate; Isocaproate; Isovalerate, 3-Methylbutanoate; potassium; Kestose (2 fru, 1 glc inulin-type fructo-oligosaccharide); Kestopentaose (4 fru, 1 glc inulin-type fructo-oligosaccharide); Kestotetraose (3 fru, 1 glc inulin-type fructo-oligosaccharide); D-lactate; Lactose; L-leucine; Lichenin from Icelandic moss; Laminaribiose; laminarin (n=30 repeat units, beta -1,3 glc); L-lysine; Maltose; maltotriose; D-Mannose; mannotriose (beta-1,4); Melibiose; methanol; L-methionyl-L-alanine; magnesium; Mn2+; Menaquinone 7; Sodium; Ammonium; O2; phenylacetate; Lead; Pectic galactan (potato), gal: arab-L: rmn: galur = 78: 9: 4: 9 (www.megazyme.com). Assumed to consist of 100 sugars per macromo... <Preview truncated at 128 characters>; L-phenylalanine; Protoheme; hydrogenphosphate; Propionate; Diphosphate; D-Psicose; Putrescine; pullulan (n=1200 repeat units, alpha-1,4 and alph-1,6 bounds); Raffinose; D-ribose; L-Rhamnose; L-serine; Siroheme; sulfate; Spermidine; Stachyose; Succinate; Sucrose; L-threonine; Thymidine; L-tryptophan; tetradecanoate (n-C14:0); L-tyrosine; Uridine; L-valine; aldehydo-D-xylose; Oat spelt xylan; Xyloglucan; Zinc.

Genes: ERR2230159.contigs.RAST.CDS.2142, ERR2230159.contigs.RAST.CDS.3959, ERR2230159.contigs.RAST.CDS.1165, ERR2230159.contigs.RAST.CDS.4086, ERR2230159.contigs.RAST.CDS.743, ERR2230159.contigs.RAST.CDS.4135, ERR2230159.contigs.RAST.CDS.1093, ERR2230159.contigs.RAST.CDS.3839, ERR2230159.contigs.RAST.CDS.3242, ERR2230159.contigs.RAST.CDS.3088, ERR2230159.contigs.RAST.CDS.2725, ERR2230159.contigs.RAST.CDS.3185, ERR2230159.contigs.RAST.CDS.1077, ERR2230159.contigs.RAST.CDS.3449, ERR2230159.contigs.RAST.CDS.2968, ERR2230159.contigs.RAST.CDS.2458, ERR2230159.contigs.RAST.CDS.2464, ERR2230159.contigs.RAST.CDS.79, ERR2230159.contigs.RAST.CDS.2164, ERR2230159.contigs.RAST.CDS.830, ERR2230159.contigs.RAST.CDS.1828, ERR2230159.contigs.RAST.CDS.1826, ERR2230159.contigs.RAST.CDS.1386, ERR2230159.contigs.RAST.CDS.2469, ERR2230159.contigs.RAST.CDS.1942, ERR2230159.contigs.RAST.CDS.3725, ERR2230159.contigs.RAST.CDS.382, ERR2230159.contigs.RAST.CDS.678, ERR2230159.contigs.RAST.CDS.377, ERR2230159.contigs.RAST.CDS.1212, ERR2230159.contigs.RAST.CDS.384, ERR2230159.contigs.RAST.CDS.1062, ERR2230159.contigs.RAST.CDS.527, ERR2230159.contigs.RAST.CDS.2376, ERR2230159.contigs.RAST.CDS.1968, ERR2230159.contigs.RAST.CDS.1018, ERR2230159.contigs.RAST.CDS.376, ERR2230159.contigs.RAST.CDS.1498, ERR2230159.contigs.RAST.CDS.363, ERR2230159.contigs.RAST.CDS.3019, ERR2230159.contigs.RAST.CDS.612, ERR2230159.contigs.RAST.CDS.390, ERR2230159.contigs.RAST.CDS.4004, ERR2230159.contigs.RAST.CDS.2486, ERR2230159.contigs.RAST.CDS.645, ERR2230159.contigs.RAST.CDS.3327, ERR2230159.contigs.RAST.CDS.1213, ERR2230159.contigs.RAST.CDS.249, ERR2230159.contigs.RAST.CDS.676, ERR2230159.contigs.RAST.CDS.392, ERR2230159.contigs.RAST.CDS.380, ERR2230159.contigs.RAST.CDS.359, ERR2230159.contigs.RAST.CDS.2487, ERR2230159.contigs.RAST.CDS.364, ERR2230159.contigs.RAST.CDS.1064, ERR2230159.contigs.RAST.CDS.2439, ERR2230159.contigs.RAST.CDS.385, ERR2230159.contigs.RAST.CDS.391, ERR2230159.contigs.RAST.CDS.371, ERR2230159.contigs.RAST.CDS.677, ERR2230159.contigs.RAST.CDS.395, ERR2230159.contigs.RAST.CDS.346, ERR2230159.contigs.RAST.CDS.370, ERR2230159.contigs.RAST.CDS.372, ERR2230159.contigs.RAST.CDS.2675, ERR2230159.contigs.RAST.CDS.3389, ERR2230159.contigs.RAST.CDS.666, ERR2230159.contigs.RAST.CDS.4238, ERR2230159.contigs.RAST.CDS.350, ERR2230159.contigs.RAST.CDS.374, ERR2230159.contigs.RAST.CDS.381, ERR2230159.contigs.RAST.CDS.386, ERR2230159.contigs.RAST.CDS.358, ERR2230159.contigs.RAST.CDS.3048, ERR2230159.contigs.RAST.CDS.246, ERR2230159.contigs.RAST.CDS.674, ERR2230159.contigs.RAST.CDS.357, ERR2230159.contigs.RAST.CDS.3599, ERR2230159.contigs.RAST.CDS.375, ERR2230159.contigs.RAST.CDS.3086, ERR2230159.contigs.RAST.CDS.383, ERR2230159.contigs.RAST.CDS.916, ERR2230159.contigs.RAST.CDS.366, ERR2230159.contigs.RAST.CDS.367, ERR2230159.contigs.RAST.CDS.247, ERR2230159.contigs.RAST.CDS.393, ERR2230159.contigs.RAST.CDS.1660, ERR2230159.contigs.RAST.CDS.1211, ERR2230159.contigs.RAST.CDS.1063, ERR2230159.contigs.RAST.CDS.379, ERR2230159.contigs.RAST.CDS.3186, ERR2230159.contigs.RAST.CDS.2087, ERR2230159.contigs.RAST.CDS.2909, ERR2230159.contigs.RAST.CDS.373, ERR2230159.contigs.RAST.CDS.368, ERR2230159.contigs.RAST.CDS.378, ERR2230159.contigs.RAST.CDS.369, ERR2230159.contigs.RAST.CDS.2906, ERR2230159.contigs.RAST.CDS.361, ERR2230159.contigs.RAST.CDS.3604, ERR2230159.contigs.RAST.CDS.2463, ERR2230159.contigs.RAST.CDS.4174, ERR2230159.contigs.RAST.CDS.3664, ERR2230159.contigs.RAST.CDS.360, ERR2230159.contigs.RAST.CDS.394, ERR2230159.contigs.RAST.CDS.2226